A KEGG organism pathway
Organism: Actinacidiphila bryophytorum (Prokaryotes > Bacteria > Actinomycetota > Actinacidiphila)
Projected from a reference pathway through KEGG orthologs, so not all of it need apply to this organism.

## Reaction sequence 1 (genes listed for only part of it)
(1) L-Tyrosine <=> 3-(4-Hydroxyphenyl)pyruvate. L-Tyrosine + 2-Oxoglutarate <=> 3-(4-Hydroxyphenyl)pyruvate + L-Glutamate (R00734, EC 2.6.1.1, 2.6.1.9). Catalysed by aspartate aminotransferase: NYE86_31620; histidinol-phosphate aminotransferase: NYE86_09615, cobC (NYE86_10205), hisC (NYE86_35770).
(2) 3-(4-Hydroxyphenyl)pyruvate => Homogentisate. 3-(4-Hydroxyphenyl)pyruvate + Oxygen <=> Homogentisate + CO2 (R02521, EC 1.13.11.27). Catalysed by 4-hydroxyphenylpyruvate dioxygenase: hppD (NYE86_05570).
(3) Homogentisate => 4-Maleylacetoacetate. Homogentisate + Oxygen <=> 4-Maleylacetoacetate (R02519, EC 1.13.11.5). Catalysed by homogentisate 1,2-dioxygenase: hmgA (NYE86_10875).
(4) 4-Maleylacetoacetate => 4-Fumarylacetoacetate. Reaction R03181. No gene is listed for this step.
(5) 4-Fumarylacetoacetate => Acetoacetate + Fumarate. Acetoacetate + Fumarate <=> 4-Fumarylacetoacetate + H2O (R01364, EC 3.7.1.2). Catalysed by fumarylacetoacetase: fahA (NYE86_11255).

## Further reactions
  5-Carboxymethyl-2-hydroxymuconate <=> 5-Carboxy-2-oxohept-3-enedioate (R04379, EC 5.3.3.10). Catalysed by 5-carboxymethyl-2-hydroxymuconate isomerase: NYE86_08880.
  L-Tyrosine => 3,4-Dihydroxy-L-phenylalanine. L-Tyrosine + Oxygen <=> 3,4-Dihydroxy-L-phenylalanine + H2O (R00731, EC 1.14.18.1). Catalysed by tyrosinase: NYE86_23055, NYE86_35225.
  5,6-Dihydroxyindole => Indole-5,6-quinone. 2 5,6-Dihydroxyindole + Oxygen <=> 2 Indole-5,6-quinone + 2 H2O (R04884, EC 1.14.18.1). Catalysed by tyrosinase: NYE86_23055, NYE86_35225.
  Tyramine => 4-Hydroxyphenylacetaldehyde. Tyramine + H2O + Oxygen <=> 4-Hydroxyphenylacetaldehyde + Ammonia + Hydrogen peroxide (R02382, EC 1.4.3.21). Catalysed by primary-amine oxidase: NYE86_13770.
  Maleylpyruvate <=> 3-Fumarylpyruvate (R03868, EC 5.2.1.4). Catalysed by maleylpyruvate isomerase: NYE86_09915, NYE86_14360.
  L-Tyrosine => Dopaquinone. 3,4-Dihydroxy-L-phenylalanine + L-Tyrosine + Oxygen <=> Dopaquinone + 3,4-Dihydroxy-L-phenylalanine + H2O (R02078, EC 1.14.18.1). Catalysed by tyrosinase: NYE86_23055, NYE86_35225.
  Succinate semialdehyde => Succinate. Succinate semialdehyde + NAD+ + H2O <=> Succinate + NADH + H+ (R00713, EC 1.2.1.16). Catalysed by succinate-semialdehyde dehydrogenase / glutarate-semialdehyde dehydrogenase: NYE86_12970, NYE86_31050.
  Succinate semialdehyde => Succinate. Succinate semialdehyde + NADP+ + H2O <=> Succinate + NADPH + H+ (R00714, EC 1.2.1.16, 1.2.1.79). Catalysed by succinate-semialdehyde dehydrogenase / glutarate-semialdehyde dehydrogenase: NYE86_12970, NYE86_31050.
  Dopamine => 3,4-Dihydroxyphenylacetaldehyde. Dopamine + H2O + Oxygen <=> 3,4-Dihydroxyphenylacetaldehyde + Ammonia + Hydrogen peroxide (R04300, EC 1.4.3.21). Catalysed by primary-amine oxidase: NYE86_13770.
  3,4-Dihydroxyphenylethyleneglycol <=> 3,4-Dihydroxymandelaldehyde. 3,4-Dihydroxyphenylethyleneglycol + NAD+ <=> 3,4-Dihydroxymandelaldehyde + NADH + H+ (R04880, EC 1.1.1.1). Catalysed by S-(hydroxymethyl)glutathione dehydrogenase / alcohol dehydrogenase: NYE86_10910.

This pathway is Tyrosine metabolism - Actinacidiphila bryophytorum.
KEGG pathway abry00350
Class: Metabolism > Amino acid metabolism
